Cysteine Metabolism in Virgibacillus dakarensis Marseille P3469
Subsystem of EMBL GEMs Virgibacillus dakarensis Marseille P3469, a genome-scale metabolic model of Virgibacillus dakarensis Marseille P3469. It holds 15 reactions and 18 genes.
The model file names no subsystems; reactions are grouped by the subsystem or pathway that their identifiers have in BiGG, VMH, KEGG or MetaCyc, so a group may be only a fragment of its pathway.

- Cys-Gly + H2O => L-Cysteine + Glycine in the cytosol. Alanyl aminopeptidase (cys-gly) (EC 3.4.13.18), encoded by WP_088050880.1 or WP_088051006.1.
- O-Acetyl-L-serine + Reduced thioredoxin + Thiosulfate <=> Acetate + L-Cysteine + H+ + Sulfite + Oxidized thioredoxin in the cytosol. Cysteine synthase  Thiosulfate (EC 2.5.1.47, 2.5.1.49, 4.2.99.8), encoded by WP_088051789.1.
- L-Cysteine + H2O => Hydrogen sulfide + Ammonium + Pyruvate in the cytosol. Cysteine Desulfhydrase (EC 4.4.1.8), encoded by WP_088049354.1 or WP_088052056.1.
- O-Acetyl-L-serine + Hydrogen sulfide => Acetate + L-Cysteine + H+ in the cytosol. Cysteine synthase (EC 2.5.1.65), encoded by WP_088049556.1 or WP_088052053.1.
- L-Cysteine => L-Alanine + Sulfur in the cytosol. Cysteine desulfurase, encoded by WP_088050880.1.
- 2-Oxoglutarate + L-Cysteine <=> L-Glutamate + Mercaptopyruvate in the cytosol. Cysteine transaminase (EC 2.6.1.3), encoded by WP_088052682.1.
- O-Acetyl-L-serine + Hydrogen sulfide => Acetate + L-Cysteine in the cytosol. Cysteine synthase (EC 2.5.1.47, 2.5.1.65), encoded by WP_088051789.1.
- ATP + GTP + H2O + Sulfate => Adenosine 5'-phosphosulfate + GDP + Phosphate + Diphosphate in the cytosol. Sulfate adenyltransferase (EC 2.7.7.4), encoded by WP_088051823.1.
- Adenosine 5'-phosphosulfate + ATP => ADP + H+ + 3'-Phosphoadenylyl sulfate in the cytosol. Adenylyl-sulfate kinase (EC 2.7.1.25), encoded by WP_088049860.1 or WP_088052505.1.
- 3'-Phosphoadenylyl sulfate + Reduced thioredoxin => 2 H+ + Adenosine 3',5'-bisphosphate + Sulfite + Oxidized thioredoxin in the cytosol. Phosphoadenylyl-sulfate reductase (thioredoxin) (EC 1.8.4.8), encoded by WP_088049852.1 or WP_088050805.1.
- H2O + Adenosine 3',5'-bisphosphate => AMP + Phosphate in the cytosol. 3',5'-bisphosphate nucleotidase (EC 3.1.3.7), no gene assigned.
- Glutaredoxin (reduced) + 3'-Phosphoadenylyl sulfate => Glutaredoxin (oxidized) + 2 H+ + Adenosine 3',5'-bisphosphate + Sulfite in the cytosol. Phosphoadenylyl-sulfate reductase (glutaredoxin) (EC 1.8.4.8), encoded by WP_088051592.1.
- Acetyl-CoA + L-Serine <=> O-Acetyl-L-serine + CoA in the cytosol. Serine O-acetyltransferase (EC 2.3.1.30), encoded by WP_088049728.1 or WP_088053474.1.
- O-Acetyl-L-serine + Thiosulfate => Acetate + S-Sulfo-L-cysteine in the cytosol. O-acetyl-L-serine sulfhydrylase (EC 2.5.1.47), encoded by WP_088049560.1 or WP_088050196.1 or WP_088051789.1.
- 2 Reduced glutathione + S-Sulfo-L-cysteine => L-Cysteine + Oxidized glutathione + H+ + Sulfite in the cytosol. S-sulfo-L-cysteine sulfite lyase, no gene assigned.